MapMan bin: Protein biosynthesis > aminoacyl-tRNA synthetase activities > asparagine-tRNA ligase
Species: Carpinus fangiana
Database: MapMan bin assignment (PLAZA 5.0)
Identifier: 17.2.3
Parent bin: Protein biosynthesis > aminoacyl-tRNA synthetase activities

Genes assigned to this bin (4):
- Cfa024979
- Cfa012720
- Cfa003139
- Cfa010334
